# Integrated stress response (ISR) signaling pathway - Ectothiorhodospira sp. BSL-9
KEGG pathway ebs04156
Organism: Ectothiorhodospira sp. BSL-9 (Prokaryotes > Bacteria > other Gammaproteobacteria > Ectothiorhodospira)
Derived from the reference map by orthology, which does not show that the pathway is active here.
Only part of this genome's gene assignments is listed here.
Class: Cellular Processes > Cell growth and death

Genes
* dnaK (ECTOBSL9_0168): molecular chaperone DnaK [K04043]
* groEL (ECTOBSL9_1475): molecular chaperone GroEL [K04077; EC 5.6.1.7]
* ECTOBSL9_1687: heat shock protein 90 [K04079]
* ECTOBSL9_1404: tRNA-Met [K14230]
